Gluconeogenesis in Acetivibrio straminisolvens JCM 21531

Class: Carbohydrate biosynthesis. Proteins placed by automatic annotation (unreviewed entries).

Member: triose-phosphate isomerase (EC 5.3.1.1). Genes: tpiA (JCM21531_1581, W4V4P3)
  D-glyceraldehyde 3-phosphate = dihydroxyacetone phosphate [RHEA:18585]
